Organism: Zoysia japonica ssp. nagirizaki
Source: MapMan bin assignment (PLAZA 5.0)

ATL-subclass (89):
Zjn_sc00002.1.g12210.1.am.mk, Zjn_sc00002.1.g14210.1.am.mk, Zjn_sc00002.1.g14220.1.am.mk, Zjn_sc00003.1.g12250.1.am.mk, Zjn_sc00003.1.g12260.1.am.mk, Zjn_sc00003.1.g13740.1.sm.mk, Zjn_sc00004.1.g00160.1.am.mk, Zjn_sc00004.1.g01450.1.sm.mk, Zjn_sc00004.1.g01610.1.am.mk, Zjn_sc00004.1.g07670.1.sm.mkhc, Zjn_sc00004.1.g08360.1.am.mk, Zjn_sc00004.1.g08730.1.am.mk, Zjn_sc00004.1.g12360.1.am.mk, Zjn_sc00005.1.g02130.1.am.mk, Zjn_sc00006.1.g01930.1.sm.mk, Zjn_sc00006.1.g03480.1.sm.mk, Zjn_sc00007.1.g00670.1.am.mk, Zjn_sc00007.1.g02360.1.am.mk, Zjn_sc00007.1.g04060.1.am.mk, Zjn_sc00007.1.g05090.1.am.mk, Zjn_sc00007.1.g08340.1.am.mk, Zjn_sc00007.1.g08790.1.am.mk, Zjn_sc00008.1.g01650.1.am.mk, Zjn_sc00008.1.g07620.1.am.mk, Zjn_sc00008.1.g07630.1.am.mk,
Zjn_sc00008.1.g07690.1.am.mk, Zjn_sc00008.1.g07900.1.am.mk, Zjn_sc00009.1.g11560.1.am.mk, Zjn_sc00010.1.g00520.1.am.mk, Zjn_sc00012.1.g03410.1.am.mk, Zjn_sc00014.1.g06800.1.am.mk, Zjn_sc00015.1.g02330.1.sm.mk, Zjn_sc00015.1.g03980.1.sm.mk, Zjn_sc00015.1.g07560.1.sm.mkhc, Zjn_sc00015.1.g08180.1.sm.mk, Zjn_sc00016.1.g02290.1.am.mk, Zjn_sc00017.1.g02650.1.sm.mk, Zjn_sc00017.1.g02660.1.am.mk, Zjn_sc00017.1.g03010.1.am.mk, Zjn_sc00017.1.g04220.1.am.mk, Zjn_sc00018.1.g06230.1.am.mk, Zjn_sc00020.1.g00900.1.es.mkhc, Zjn_sc00020.1.g01410.1.sm.mk, Zjn_sc00020.1.g01980.1.am.mk, Zjn_sc00022.1.g04830.1.sm.mk, Zjn_sc00022.1.g05160.1.am.mk, Zjn_sc00023.1.g01330.1.am.mk, Zjn_sc00026.1.g01180.1.sm.mk, Zjn_sc00026.1.g01210.1.sm.mk, Zjn_sc00028.1.g03930.1.am.mk,
Zjn_sc00039.1.g00600.1.sm.mk, Zjn_sc00039.1.g00640.1.am.mk, Zjn_sc00039.1.g04530.1.am.mk, Zjn_sc00040.1.g00070.1.am.mk, Zjn_sc00047.1.g01740.1.am.mk, Zjn_sc00047.1.g01800.1.am.mk, Zjn_sc00049.1.g01450.1.am.mk, Zjn_sc00049.1.g02430.1.am.mk, Zjn_sc00049.1.g04010.1.am.mk, Zjn_sc00049.1.g04630.1.sm.mkhc, Zjn_sc00049.1.g04740.1.sm.mk, Zjn_sc00050.1.g00250.1.am.mkhc, Zjn_sc00058.1.g01250.1.am.mk, Zjn_sc00058.1.g01800.1.am.mk, Zjn_sc00058.1.g03010.1.am.mk, Zjn_sc00060.1.g01900.1.am.mkhc, Zjn_sc00064.1.g00160.1.am.mk, Zjn_sc00066.1.g00080.1.sm.mk, Zjn_sc00066.1.g00650.1.am.mk, Zjn_sc00066.1.g02290.1.am.mk, Zjn_sc00068.1.g03250.1.sm.mkhc, Zjn_sc00078.1.g02850.1.sm.mkhc, Zjn_sc00080.1.g00870.1.sm.mk, Zjn_sc00093.1.g01080.1.sm.mk, Zjn_sc00096.1.g01690.1.am.mk,
Zjn_sc00102.1.g00750.1.am.mk, Zjn_sc00105.1.g00790.1.am.mk, Zjn_sc00111.1.g00090.1.am.mk, Zjn_sc00122.1.g00030.1.sm.mkhc, Zjn_sc00130.1.g00190.1.sm.mk, Zjn_sc00132.1.g00960.1.sm.mk, Zjn_sc00138.1.g00030.1.am.mk, Zjn_sc00138.1.g00050.1.am.mk, Zjn_sc00143.1.g00330.1.am.mk, Zjn_sc00158.1.g00030.1.sm.mk, Zjn_sc00174.1.g00320.1.am.mk, Zjn_sc00231.1.g00020.1.am.mk, Zjn_sc00511.1.g00010.1.am.mk, Zjn_sc05967.1.g00010.1.am.mk

BTL-subclass (10):
Zjn_sc00002.1.g01360.1.sm.mkhc, Zjn_sc00003.1.g01880.1.am.mk, Zjn_sc00003.1.g05180.1.sm.mk, Zjn_sc00009.1.g09340.1.sm.mk, Zjn_sc00014.1.g08250.1.sm.mkhc, Zjn_sc00016.1.g06230.1.am.mk, Zjn_sc00027.1.g06370.1.sm.mkhc, Zjn_sc00043.1.g02910.1.am.mk, Zjn_sc00115.1.g00450.1.sm.mkhc, Zjn_sc00141.1.g01130.1.sm.mk

CTL-subclass (10):
Zjn_sc00002.1.g12940.1.sm.mkhc Zjn_sc00011.1.g00580.1.sm.mkhc Zjn_sc00012.1.g01470.1.sm.mkhc Zjn_sc00012.1.g02470.1.sm.mkhc Zjn_sc00016.1.g03740.1.sm.mkhc Zjn_sc00023.1.g04710.1.sm.mkhc Zjn_sc00024.1.g01530.1.sm.mkhc Zjn_sc00029.1.g02970.1.sm.mkhc Zjn_sc00042.1.g01390.1.sm.mkhc Zjn_sc00050.1.g00850.1.sm.mkhc

Subgroup 4 (2):
Zjn_sc00001.1.g09920.1.am.mkhc Zjn_sc00060.1.g01740.1.am.mkhc

Subgroup 5 (2):
Zjn_sc00016.1.g04080.1.sm.mkhc, Zjn_sc00024.1.g01030.1.sm.mkhc

Subgroup 6 (9):
Zjn_sc00023.1.g00450.1.sm.mkhc, Zjn_sc00095.1.g00920.1.sm.mkhc, Zjn_sc00004.1.g07560.1.sm.mkhc, Zjn_sc00050.1.g03440.1.cf-es.mkhc, Zjn_sc00007.1.g05610.1.sm.mkhc, Zjn_sc00137.1.g00490.1.sm.mkhc, Zjn_sc00034.1.g00570.1.am.mkhc, Zjn_sc00022.1.g02140.1.sm.mkhc, Zjn_sc00011.1.g06130.1.sm.mkhc

Subgroup 7 (2):
Zjn_sc00004.1.g07980.1.am.mk, Zjn_sc00023.1.g00980.1.sm.mk

MapMan bin: Protein homeostasis > ubiquitin-proteasome system > ubiquitin-fold protein conjugation > ubiquitin conjugation (ubiquitylation) > ubiquitin-ligase E3 activities > RING-domain E3 ligase activities > RING-H2-class ligase activities
Identifier: 19.2.2.1.4.3.3
Parent bin: Protein homeostasis > ubiquitin-proteasome system > ubiquitin-fold protein conjugation > ubiquitin conjugation (ubiquitylation) > ubiquitin-ligase E3 activities > RING-domain E3 ligase activities
Child terms with annotated genes: Protein homeostasis > ubiquitin-proteasome system > ubiquitin-fold protein conjugation > ubiquitin conjugation (ubiquitylation) > ubiquitin-ligase E3 activities > RING-domain E3 ligase activities > RING-H2-class ligase activities > ATL-subclass ligase (89); Protein homeostasis > ubiquitin-proteasome system > ubiquitin-fold protein conjugation > ubiquitin conjugation (ubiquitylation) > ubiquitin-ligase E3 activities > RING-domain E3 ligase activities > RING-H2-class ligase activities > BTL-subclass ligase (10); Protein homeostasis > ubiquitin-proteasome system > ubiquitin-fold protein conjugation > ubiquitin conjugation (ubiquitylation) > ubiquitin-ligase E3 activities > RING-domain E3 ligase activities > RING-H2-class ligase activities > CTL-subclass ligase (10); Protein homeostasis > ubiquitin-proteasome system > ubiquitin-fold protein conjugation > ubiquitin conjugation (ubiquitylation) > ubiquitin-ligase E3 activities > RING-domain E3 ligase activities > RING-H2-class ligase activities > ubiquitin protein ligase (RIN) (2); Protein homeostasis > ubiquitin-proteasome system > ubiquitin-fold protein conjugation > ubiquitin conjugation (ubiquitylation) > ubiquitin-ligase E3 activities > RING-domain E3 ligase activities > RING-H2-class ligase activities > ubiquitin protein ligase (RFI2) (2); Protein homeostasis > ubiquitin-proteasome system > ubiquitin-fold protein conjugation > ubiquitin conjugation (ubiquitylation) > ubiquitin-ligase E3 activities > RING-domain E3 ligase activities > RING-H2-class ligase activities > ubiquitin protein ligase (RIE1) (9); Protein homeostasis > ubiquitin-proteasome system > ubiquitin-fold protein conjugation > ubiquitin conjugation (ubiquitylation) > ubiquitin-ligase E3 activities > RING-domain E3 ligase activities > RING-H2-class ligase activities > ubiquitin protein ligase (BRH) (2)
